Methylglyoxal degradation in Antarctobacter albus

Class: Secondary metabolite metabolism. Proteins placed by automatic annotation (unreviewed entries).

Sub-pathway: (R)-lactate from methylglyoxal
Step 2 of 2: hydroxyacylglutathione hydrolase (EC 3.1.2.6). Genes: gloB (OA50_02814, A0A0B3RXF2)
  an S-(2-hydroxyacyl)glutathione + H2O = a 2-hydroxy carboxylate + glutathione + H(+) [RHEA:21864]
